MapMan bin: Protein modification > lipidation > Cys-linked prenylation > type-I protein prenyltransferase heterodimer > subunit alpha
Species: Utricularia gibba
Database: MapMan bin assignment (PLAZA 5.0)
Identifier: 18.3.2.1.1
Parent bin: Protein modification > lipidation > Cys-linked prenylation > type-I protein prenyltransferase heterodimer

Genes assigned to this bin (1):
- unitig_22.g5744
